PHAs Metabolism in Ralstonia solanacearum GMI1000
Subsystem of EMBL GEMs Ralstonia solanacearum GMI1000, a genome-scale metabolic model of Ralstonia solanacearum GMI1000. It holds 24 reactions and 2 genes.
The model file names no subsystems; reactions are grouped by the subsystem or pathway that their identifiers have in BiGG, VMH, KEGG or MetaCyc, so a group may be only a fragment of its pathway.

reaction | equation | compartment | EC | gene rule | PMID
3HAACOAT100: 3 Hydroxyacyl ACPCoA Transacylase | (R)-3-Hydroxydecanoyl-[acyl-carrier protein] + CoA ⇌ Acyl carrier protein + (R)-Hydroxydecanoyl-CoA | cytosol | - | - | -
3HAACOAT120: 3 Hydroxyacyl ACPCoA Transacylase | (R)-3-Hydroxydodecanoyl-[acyl-carrier protein] + CoA ⇌ Acyl carrier protein + (R)-3-Hydroxydodecanoyl-CoA | cytosol | - | - | -
3HAACOAT140: 3 Hydroxyacyl ACPCoA Transacylase | (R)-3-Hydroxytetradecanoyl-[acyl-carrier protein] + CoA ⇌ Acyl carrier protein + (R)-3-hydroxytetradecanoyl-coa | cytosol | - | - | -
3HAACOAT60: 3 Hydroxyacyl ACPCoA Transacylase | (R)-3-Hydroxyhexanoyl-[acyl-carrier protein] + CoA ⇌ Acyl carrier protein + (R)-Hydroxyhexanoyl-CoA | cytosol | - | - | -
3HAACOAT80: 3 Hydroxyacyl ACPCoA Transacylase | (R)-3-Hydroxyoctanoyl-[acyl-carrier protein] + CoA ⇌ Acyl carrier protein + (R)-Hydroxyoctanoyl-CoA | cytosol | - | - | -
PHAPC80 | (R)-Hydroxyoctanoyl-CoA + Medium-chain length Polyhydroxyalkanoate growing. → CoA + C8:0-Medium-chain length Polyhydroxyalkanoate. | cytosol | - | WP_011001573.1 | -
DPHAPC80 | CoA + C8:0-Medium-chain length Polyhydroxyalkanoate. → (R)-Hydroxyoctanoyl-CoA + Medium-chain length Polyhydroxyalkanoate growing. | cytosol | - | - | -
RHACOAR80: 3R  3 Hydroxyacyl CoANADP oxidoreductase | 3-Oxooctanoyl-CoA + H+ + NADPH ⇌ NADP+ + (R)-Hydroxyoctanoyl-CoA | cytosol | 1.1.1.36 | fabG | -
PHAPC100 | (R)-Hydroxydecanoyl-CoA + Medium-chain length Polyhydroxyalkanoate growing. → CoA + C10:0-Medium-chain length Polyhydroxyalkanoate. | cytosol | - | WP_011001573.1 | -
DPHAPC100 | CoA + C10:0-Medium-chain length Polyhydroxyalkanoate. → (R)-Hydroxydecanoyl-CoA + Medium-chain length Polyhydroxyalkanoate growing. | cytosol | - | - | -
RHACOAR100: 3R  3 Hydroxyacyl CoANADP oxidoreductase | 3-Oxodecanoyl-CoA + H+ + NADPH ⇌ NADP+ + (R)-Hydroxydecanoyl-CoA | cytosol | 1.1.1.36 | fabG | -
PHAPC120 | (R)-3-Hydroxydodecanoyl-CoA + Medium-chain length Polyhydroxyalkanoate growing. → CoA + C12:0-Medium-chain length Polyhydroxyalkanoate. | cytosol | - | WP_011001573.1 | -
DPHAPC120 | CoA + C12:0-Medium-chain length Polyhydroxyalkanoate. → (R)-3-Hydroxydodecanoyl-CoA + Medium-chain length Polyhydroxyalkanoate growing. | cytosol | - | - | -
RHACOAR120: R  Hydroxyacyl CoANADP oxidoreductase | 3-Oxododecanoyl-CoA + H+ + NADPH ⇌ NADP+ + (R)-3-Hydroxydodecanoyl-CoA | cytosol | - | fabG | -
PHAPC121 | (R)-Hydroxydodecanoyl-5-en-CoA + Medium-chain length Polyhydroxyalkanoate growing. → CoA + C12:1-Medium-chain length Polyhydroxyalkanoate. | cytosol | - | WP_011001573.1 | -
DPHAPC121 | CoA + C12:1-Medium-chain length Polyhydroxyalkanoate. → (R)-Hydroxydodecanoyl-5-en-CoA + Medium-chain length Polyhydroxyalkanoate growing. | cytosol | - | - | -
PHAPC140 | (R)-3-hydroxytetradecanoyl-coa + Medium-chain length Polyhydroxyalkanoate growing. → CoA + C14:0-Medium-chain length Polyhydroxyalkanoate. | cytosol | - | WP_011001573.1 | -
DPHAPC140 | CoA + C14:0-Medium-chain length Polyhydroxyalkanoate. → (R)-3-hydroxytetradecanoyl-coa + Medium-chain length Polyhydroxyalkanoate growing. | cytosol | - | - | -
RHACOAR140: 3R  3 Hydroxyacyl CoANADP oxidoreductase | 3-Oxotetradecanoyl-CoA + H+ + NADPH ⇌ NADP+ + (R)-3-hydroxytetradecanoyl-coa | cytosol | 1.1.1.36 | fabG | -
PHAPC141 | (R)-3-hydroxy-cis-myristol-7-eoyl-CoA + Medium-chain length Polyhydroxyalkanoate growing. → CoA + C14:1-Medium-chain length Polyhydroxyalkanoate. | cytosol | - | WP_011001573.1 | -
DPHAPC141 | CoA + C14:1-Medium-chain length Polyhydroxyalkanoate. → (R)-3-hydroxy-cis-myristol-7-eoyl-CoA + Medium-chain length Polyhydroxyalkanoate growing. | cytosol | - | - | -
PHAPC60 | (R)-Hydroxyhexanoyl-CoA + Medium-chain length Polyhydroxyalkanoate growing. → CoA + C6:0-Medium-chain length Polyhydroxyalkanoate | cytosol | - | WP_011001573.1 | -
DPHAPC60 | CoA + C6:0-Medium-chain length Polyhydroxyalkanoate → (R)-Hydroxyhexanoyl-CoA + Medium-chain length Polyhydroxyalkanoate growing. | cytosol | - | - | -
RHACOAR60: 3R  3 Hydroxyacyl CoANADP oxidoreductase | 3-Oxohexanoyl-CoA + H+ + NADPH ⇌ NADP+ + (R)-Hydroxyhexanoyl-CoA | cytosol | 1.1.1.36 | fabG | -

Genes: WP_011001573.1, fabG